A KEGG organism pathway
Organism: Desulfurobacterium thermolithotrophum (Prokaryotes > Bacteria > Aquificota > Desulfurobacterium)
Genes are placed on KEGG's reference pathway by orthology. The organism may not use every step.
Only part of this genome's gene assignments is listed here.

[Genes]
* Dester_0155: ribosomal protein L1 [K02863]
* Dester_0213: ribosomal protein L15 [K02876]
* Dester_0210: ribosomal protein L18 [K02881]
* Dester_0199: ribosomal protein L22 [K02890]
* Dester_1001: 50S ribosomal protein L25 [K02897]
* Dester_0212: ribosomal protein L30 [K02907]
* Dester_0159: 50S ribosomal protein L33 [K02913]
* Dester_0619: 50S ribosomal protein L34 [K02914]
* Dester_0218: 50S ribosomal protein L36 [K02919]
* Dester_0206: 50S ribosomal protein L5 [K02931]
* Dester_0034: RNA binding S1 domain protein [K02945]
* Dester_0182: ribosomal protein S15 [K02956]
* Dester_1258: ribosomal protein S9 [K02996]

The pathway described above: Ribosome - Desulfurobacterium thermolithotrophum
KEGG pathway dte03010
Class: Genetic Information Processing > Translation
